L-lysine biosynthesis via AAA pathway in Metallosphaera hakonensis JCM 8857 = DSM 7519

Class: Amino-acid biosynthesis. Proteins placed by automatic annotation (unreviewed entries).

Sub-pathway: L-alpha-aminoadipate from 2-oxoglutarate
Step 1 of 5: homocitrate synthase (EC 2.3.3.14). Genes: lysS (DFR87_09835, A0A2U9IVB1)
  acetyl-CoA + 2-oxoglutarate + H2O = (2R)-homocitrate + CoA + H(+) [RHEA:12929]

Sub-pathway: L-lysine from L-alpha-aminoadipate (Thermus route)
Step 2 of 5: [amino-group carrier protein]-L-2-aminoadipate 6-kinase (EC 2.7.2.17); [amino-group carrier protein]-L-glutamate 6-kinase (EC 2.7.2.19). Genes: argB (DFR87_05985, A0A2U9ITM7)
  [amino-group carrier protein]-C-terminal-N-(1,4-dicarboxybutan-1-yl)-L-glutamine + ATP = [amino-group carrier protein]-C-terminal-N-(1-carboxy-5-phosphooxy-5-oxopentan-1-yl)-L-glutamine + ADP [RHEA:41944]
  [amino-group carrier protein]-C-terminal-gamma-(L-glutamyl)-L-glutamate + ATP = [amino-group carrier protein]-C-terminal-gamma-(5-phospho-L-glutamyl)-L-glutamate + ADP [RHEA:52632]
Step 3 of 5: [amino-group carrier protein]-6-phospho-L-2-aminoadipate reductase (EC 1.2.1.103); [amino-group carrier protein]-5-phospho-L-glutamate reductase (EC 1.2.1.106). Genes: lysY (DFR87_05990, A0A2U9ITP1)
  [amino-group carrier protein]-C-terminal-N-(1-carboxy-5-oxopentan-1-yl)-L-glutamine + phosphate + NADP(+) = [amino-group carrier protein]-C-terminal-N-(1-carboxy-5-phosphooxy-5-oxopentan-1-yl)-L-glutamine + NADPH + H(+) [RHEA:41948]
  [amino-group carrier protein]-C-terminal-gamma-(L-glutamyl-5-semialdehyde)-L-glutamate + phosphate + NADP(+) = [amino-group carrier protein]-C-terminal-gamma-(5-phospho-L-glutamyl)-L-glutamate + NADPH + H(+) [RHEA:52668]
Step 4 of 5: [amino group carrier protein]-gamma-(L-lysyl)-L-glutamate aminotransferase (EC 2.6.1.118); [amino-group carrier protein]-gamma-(L-ornithyl)-L-glutamate aminotransferase (EC 2.6.1.124). Genes: lysJ (DFR87_05965, A0A2U9ITH7)
  [amino-group carrier protein]-C-terminal-gamma-(L-lysyl)-L-glutamate + 2-oxoglutarate = [amino-group carrier protein]-C-terminal-N-(1-carboxy-5-oxopentan-1-yl)-L-glutamine + L-glutamate [RHEA:41952]
  [amino-group carrier protein]-C-terminal-gamma-(L-ornithyl)-L-glutamate + 2-oxoglutarate = [amino-group carrier protein]-C-terminal-gamma-(L-glutamyl-5-semialdehyde)-L-glutamate + L-glutamate [RHEA:52672]
Step 5 of 5: [amino group carrier protein]-lysine hydrolase (EC 3.5.1.130); [amino group carrier protein]-ornithine hydrolase (EC 3.5.1.132). Genes: lysK (DFR87_05960, A0A2U9ITT1)
  [amino-group carrier protein]-C-terminal-gamma-(L-lysyl)-L-glutamate + H2O = [amino-group carrier protein]-C-terminal-L-glutamate + L-lysine [RHEA:48684]
  [amino-group carrier protein]-C-terminal-gamma-(L-ornithyl)-L-glutamate + H2O = [amino-group carrier protein]-C-terminal-L-glutamate + L-ornithine [RHEA:52676]
